Glycerolipid metabolism - Microbulbifer sp. THAF38
KEGG pathway mict00561
Organism: Microbulbifer sp. THAF38 (Prokaryotes > Bacteria > other Gammaproteobacteria > Microbulbifer)
Genes are placed on KEGG's reference pathway by orthology. The organism may not use every step.
Class: Metabolism > Lipid metabolism

[Acylglycerol degradation (module M00098, partly present)]
1) Triacylglycerol => 1,2-Diacyl-sn-glycerol. Triacylglycerol + H2O <=> 1,2-Diacyl-sn-glycerol + Fatty acid (R02250, EC 3.1.1.3). Catalysed by triacylglycerol lipase: FIU95_19440.
2) 1,2-Diacyl-sn-glycerol => 1-Acylglycerol. 1,2-Diacyl-sn-glycerol + H2O <=> 1-Acylglycerol + Fatty acid (R02687, EC 3.1.1.3). Catalysed by triacylglycerol lipase: FIU95_19440.
3) 1-Acylglycerol => Glycerol. Reaction R01351. No gene is listed for this step.

[Further reactions]
  UDP-glucose => UDP-6-sulfoquinovose. UDP-glucose + Sulfite <=> UDP-6-sulfoquinovose + H2O (R05775, EC 3.13.1.1). Catalysed by UDP-sulfoquinovose synthase: FIU95_04755, fcl (FIU95_08270).
  Glycerol => sn-Glycerol 3-phosphate. ATP + Glycerol <=> ADP + sn-Glycerol 3-phosphate (R00847, EC 2.7.1.30). Catalysed by glycerol kinase: glpK (FIU95_05960).
  1,2-Diacyl-sn-glycerol => Phosphatidate. ATP + 1,2-Diacyl-sn-glycerol <=> ADP + Phosphatidate (R02240, EC 2.7.1.107). Catalysed by diacylglycerol kinase (ATP): dgkA (FIU95_01885).
  1,2-Diacyl-sn-glycerol => 1,2-Diacyl-3-alpha-D-glucosyl-sn-glycerol. UDP-glucose + 1,2-Diacyl-sn-glycerol <=> UDP + 1,2-Diacyl-3-alpha-D-glucosyl-sn-glycerol (R10850, EC 2.4.1.337). Catalysed by 1,2-diacylglycerol 3-alpha-glucosyltransferase/glucuronosyltransferase: mgtA (FIU95_04760).
  D-Glyceraldehyde <=> D-Glycerate. D-Glyceraldehyde + NAD+ + H2O <=> D-Glycerate + NADH + H+ (R01752, EC 1.2.1.3). Catalysed by aldehyde dehydrogenase (NAD+): alkH (FIU95_05440), ald2 (FIU95_14300).
  D-Glycerate => 3-Phospho-D-glycerate. ATP + D-Glycerate <=> ADP + 3-Phospho-D-glycerate (R01514, EC 2.7.1.31). Catalysed by D-glycerate 3-kinase: FIU95_03230.
  Acyl-[acyl-carrier protein] => Acyl phosphate. Acyl-[acyl-carrier protein] + Orthophosphate <=> Acyl phosphate + Acyl-carrier protein (R12240, EC 2.3.1.274). Catalysed by phosphate acyltransferase: plsX (FIU95_09025).
